MapMan bin: Cell wall organisation > lignin > monolignol biosynthesis > p-coumaroyl shikimate/quinate 3'-hydroxylase (C3'H)
Species: Gossypium hirsutum
Database: MapMan bin assignment (PLAZA 5.0)
Identifier: 21.6.1.2
Parent bin: Cell wall organisation > lignin > monolignol biosynthesis

Genes assigned to this bin (4):
Gohir.A01G197300, Gohir.A13G001600, Gohir.D01G187500, Gohir.D13G000100
